A KEGG organism pathway
Organism: Bordetella bronchiseptica S798 (Prokaryotes > Bacteria > Betaproteobacteria > Bordetella)
Genes are placed on KEGG's reference pathway by orthology. The organism may not use every step.

Reaction sequence 1
(1) 5-Phospho-alpha-D-ribose 1-diphosphate + L-Glutamine => 5-Phosphoribosylamine. 5-Phosphoribosylamine + Diphosphate + L-Glutamate <=> L-Glutamine + 5-Phospho-alpha-D-ribose 1-diphosphate + H2O (R01072, EC 2.4.2.14). Catalysed by amidophosphoribosyltransferase: purF (BBS798_2430).
(2) 5-Phosphoribosylamine => 5'-Phosphoribosylglycinamide. ATP + 5-Phosphoribosylamine + Glycine <=> ADP + Orthophosphate + 5'-Phosphoribosylglycinamide (R04144, EC 6.3.4.13). Catalysed by phosphoribosylamine---glycine ligase: purD (BBS798_1771).
(3) 5'-Phosphoribosylglycinamide => 5'-Phosphoribosyl-N-formylglycinamide. 10-Formyltetrahydrofolate + 5'-Phosphoribosylglycinamide <=> Tetrahydrofolate + 5'-Phosphoribosyl-N-formylglycinamide (R04325, EC 2.1.2.2). Catalysed by phosphoribosylglycinamide formyltransferase 1: purN (BBS798_2073). Alternatively: Formate + ATP + 5'-Phosphoribosylglycinamide <=> ADP + Orthophosphate + 5'-Phosphoribosyl-N-formylglycinamide (R06974, EC 6.3.1.21). Catalysed by phosphoribosylglycinamide formyltransferase 2: purT (BBS798_4277).
(4) 5'-Phosphoribosyl-N-formylglycinamide => 2-(Formamido)-N1-(5'-phosphoribosyl)acetamidine. ATP + 5'-Phosphoribosyl-N-formylglycinamide + L-Glutamine + H2O <=> ADP + Orthophosphate + 2-(Formamido)-N1-(5'-phosphoribosyl)acetamidine + L-Glutamate (R04463, EC 6.3.5.3). Catalysed by phosphoribosylformylglycinamidine synthase: purL (BBS798_2150).
(5) 2-(Formamido)-N1-(5'-phosphoribosyl)acetamidine => Aminoimidazole ribotide. ATP + 2-(Formamido)-N1-(5'-phosphoribosyl)acetamidine <=> ADP + Orthophosphate + Aminoimidazole ribotide (R04208, EC 6.3.3.1). Catalysed by phosphoribosylformylglycinamidine cyclo-ligase: purM (BBS798_3853).
(6) Aminoimidazole ribotide => 5-Carboxyamino-1-(5-phospho-D-ribosyl)imidazole. ATP + Aminoimidazole ribotide + HCO3- <=> ADP + Orthophosphate + 5-Carboxyamino-1-(5-phospho-D-ribosyl)imidazole (R07404, EC 6.3.4.18). Catalysed by 5-(carboxyamino)imidazole ribonucleotide synthase: purK (BBS798_1378).
(7) 5-Carboxyamino-1-(5-phospho-D-ribosyl)imidazole <=> 1-(5-Phospho-D-ribosyl)-5-amino-4-imidazolecarboxylate (R07405, EC 5.4.99.18). Catalysed by 5-(carboxyamino)imidazole ribonucleotide mutase: purE (BBS798_1377).
(8) 1-(5-Phospho-D-ribosyl)-5-amino-4-imidazolecarboxylate <=> 1-(5'-Phosphoribosyl)-5-amino-4-(N-succinocarboxamide)-imidazole. ATP + 1-(5-Phospho-D-ribosyl)-5-amino-4-imidazolecarboxylate + L-Aspartate <=> ADP + Orthophosphate + 1-(5'-Phosphoribosyl)-5-amino-4-(N-succinocarboxamide)-imidazole (R04591, EC 6.3.2.6). Catalysed by phosphoribosylaminoimidazole-succinocarboxamide synthase: hemH (BBS798_1372).
(9) 1-(5'-Phosphoribosyl)-5-amino-4-(N-succinocarboxamide)-imidazole <=> 1-(5'-Phosphoribosyl)-5-amino-4-imidazolecarboxamide. 1-(5'-Phosphoribosyl)-5-amino-4-(N-succinocarboxamide)-imidazole <=> Fumarate + 1-(5'-Phosphoribosyl)-5-amino-4-imidazolecarboxamide (R04559, EC 4.3.2.2). Catalysed by adenylosuccinate lyase: purB (BBS798_1854).
(10) 1-(5'-Phosphoribosyl)-5-amino-4-imidazolecarboxamide => 1-(5'-Phosphoribosyl)-5-formamido-4-imidazolecarboxamide. 10-Formyltetrahydrofolate + 1-(5'-Phosphoribosyl)-5-amino-4-imidazolecarboxamide <=> Tetrahydrofolate + 1-(5'-Phosphoribosyl)-5-formamido-4-imidazolecarboxamide (R04560, EC 2.1.2.3). Catalysed by phosphoribosylaminoimidazolecarboxamide formyltransferase / IMP cyclohydrolase: purH (BBS798_3794).
(11) 1-(5'-Phosphoribosyl)-5-formamido-4-imidazolecarboxamide <=> IMP. IMP + H2O <=> 1-(5'-Phosphoribosyl)-5-formamido-4-imidazolecarboxamide (R01127, EC 3.5.4.10). Catalysed by phosphoribosylaminoimidazolecarboxamide formyltransferase / IMP cyclohydrolase: purH.

Reaction sequence 2
(1) IMP => Xanthosine 5'-phosphate. IMP + NAD+ + H2O <=> Xanthosine 5'-phosphate + NADH + H+ (R01130, EC 1.1.1.205). Catalysed by IMP dehydrogenase: guaB (BBS798_2165).
(2) Xanthosine 5'-phosphate => GMP. ATP + Xanthosine 5'-phosphate + Ammonia <=> AMP + Diphosphate + GMP (R01230, EC 6.3.5.2). Catalysed by GMP synthase (glutamine-hydrolysing): guaA (BBS798_2166), BBS798_2453. Alternatively: ATP + Xanthosine 5'-phosphate + L-Glutamine + H2O <=> AMP + Diphosphate + GMP + L-Glutamate (R01231, EC 6.3.5.2). Catalysed by GMP synthase (glutamine-hydrolysing): guaA, BBS798_2453.
(3) GMP <=> GDP. ATP + GMP <=> ADP + GDP (R00332, EC 2.7.4.8). Catalysed by guanylate kinase: gmk (BBS798_2800).
(4) GDP <=> GTP. ATP + GDP <=> ADP + GTP (R00330, EC 2.7.4.6). Catalysed by nucleoside-diphosphate kinase: ndk (BBS798_3011).

Reaction sequence 3
(1) IMP => N6-(1,2-Dicarboxyethyl)-AMP. GTP + IMP + L-Aspartate <=> GDP + Orthophosphate + N6-(1,2-Dicarboxyethyl)-AMP (R01135, EC 6.3.4.4). Catalysed by adenylosuccinate synthase: purA (BBS798_2997).
(2) N6-(1,2-Dicarboxyethyl)-AMP => AMP. N6-(1,2-Dicarboxyethyl)-AMP <=> Fumarate + AMP (R01083, EC 4.3.2.2). Catalysed by adenylosuccinate lyase: purB.
(3) AMP <=> ADP. ATP + AMP <=> 2 ADP (R00127, EC 2.7.4.3). Catalysed by adenylate kinase: adk (BBS798_1906).
(4) ADP <=> ATP. ATP + NDP <=> ADP + Nucleoside triphosphate (R00331, EC 2.7.4.6). Catalysed by nucleoside-diphosphate kinase: ndk.

Reaction sequence 4
(1) ADP => dADP. dADP + Thioredoxin disulfide + H2O <=> Thioredoxin + ADP (R02017, EC 1.17.4.1). Catalysed by ribonucleoside-diphosphate reductase alpha chain: nrdA (BBS798_4153); ribonucleoside-diphosphate reductase beta chain: nrdB (BBS798_4154).
(2) dADP <=> dATP. ATP + dADP <=> ADP + dATP (R01137, EC 2.7.4.6). Catalysed by nucleoside-diphosphate kinase: ndk.
(3) New starting compound: GDP => dGDP. dGDP + Thioredoxin disulfide + H2O <=> GDP + Thioredoxin (R02019, EC 1.17.4.1). Catalysed by ribonucleoside-diphosphate reductase alpha chain: nrdA; ribonucleoside-diphosphate reductase beta chain: nrdB.
(4) dGDP <=> dGTP. ATP + dGDP <=> ADP + dGTP (R01857, EC 2.7.4.6). Catalysed by nucleoside-diphosphate kinase: ndk.
(5) New starting compound: CDP => dCDP. dCDP + Thioredoxin disulfide + H2O <=> Thioredoxin + CDP (R02024, EC 1.17.4.1). Catalysed by ribonucleoside-diphosphate reductase alpha chain: nrdA; ribonucleoside-diphosphate reductase beta chain: nrdB.
(6) dCDP => dCTP. ATP + dCDP <=> ADP + dCTP (R02326, EC 2.7.4.6). Catalysed by nucleoside-diphosphate kinase: ndk.
(7) New starting compound: UDP => dUDP. dUDP + Thioredoxin disulfide + H2O <=> Thioredoxin + UDP (R02018, EC 1.17.4.1). Catalysed by ribonucleoside-diphosphate reductase alpha chain: nrdA; ribonucleoside-diphosphate reductase beta chain: nrdB.
(8) dUDP => dUTP. ATP + dUDP <=> ADP + dUTP (R02331, EC 2.7.4.6). Catalysed by nucleoside-diphosphate kinase: ndk.

Reaction sequence 5 (genes listed for only part of it)
(1) AMP => IMP. Reaction R00181. No gene is listed for this step.
(2) IMP => Inosine. IMP + H2O <=> Inosine + Orthophosphate (R01126, EC 3.1.3.5). Catalysed by 5'-nucleotidase: BBS798_0429; 5'/3'-nucleotidase: surE (BBS798_2850).
(3) From the substrate of step 1: AMP => Adenosine. AMP + H2O <=> Adenosine + Orthophosphate (R00183, EC 3.1.3.5). Catalysed by 5'-nucleotidase: BBS798_0429; 5'/3'-nucleotidase: surE.
(4) Adenosine => Inosine. Adenosine + H2O <=> Inosine + Ammonia (R01560, EC 3.5.4.4). Catalysed by purine-nucleoside/S-methyl-5'-thioadenosine phosphorylase / adenosine deaminase: BBS798_3428.
(5) Inosine <=> Hypoxanthine. Inosine + Orthophosphate <=> Hypoxanthine + alpha-D-Ribose 1-phosphate (R01863, EC 2.4.2.1). Catalysed by purine-nucleoside/S-methyl-5'-thioadenosine phosphorylase / adenosine deaminase: BBS798_3428.
(6) Hypoxanthine => Xanthine. Reaction R01768 or R01769. No gene is listed for this step.
(7) Xanthine => Urate. Reaction R02103 or R02107. No gene is listed for this step.

Reaction sequence 6 (genes listed for only part of it)
(1) GMP => Guanosine. GMP + H2O <=> Guanosine + Orthophosphate (R01227, EC 3.1.3.5). Catalysed by 5'-nucleotidase: BBS798_0429; 5'/3'-nucleotidase: surE.
(2) Guanosine <=> Guanine. Guanosine + Orthophosphate <=> Guanine + alpha-D-Ribose 1-phosphate (R02147, EC 2.4.2.1). Catalysed by purine-nucleoside/S-methyl-5'-thioadenosine phosphorylase / adenosine deaminase: BBS798_3428.
(3) Guanine => Xanthine. Reaction R01676. No gene is listed for this step.
(4) Xanthine => Urate. Reaction R02103 or R02107. No gene is listed for this step.

Further reactions
- (S)-Allantoin <=> Allantoate. (S)-Allantoin + H2O <=> Allantoate (R02425, EC 3.5.2.5). Catalysed by allantoinase: BBS798_0673.
- D-Ribose 5-phosphate => 5-Phospho-alpha-D-ribose 1-diphosphate. ATP + D-Ribose 5-phosphate <=> AMP + 5-Phospho-alpha-D-ribose 1-diphosphate (R01049, EC 2.7.6.1). Catalysed by ribose-phosphate pyrophosphokinase: prsA (BBS798_0874).
- 1-(5'-Phosphoribosyl)-5-amino-4-imidazolecarboxamide <=> 5-Amino-4-imidazolecarboxyamide. 1-(5'-Phosphoribosyl)-5-amino-4-imidazolecarboxamide + Diphosphate <=> 5-Amino-4-imidazolecarboxyamide + 5-Phospho-alpha-D-ribose 1-diphosphate (R04378, EC 2.4.2.7). Catalysed by adenine phosphoribosyltransferase: apt (BBS798_4270).
- AMP => Adenine. AMP + H2O <=> Adenine + D-Ribose 5-phosphate (R00182, EC 3.2.2.4). Catalysed by AMP nucleosidase: amn (BBS798_2795).
- Adenine => Hypoxanthine. Adenine + H2O <=> Hypoxanthine + Ammonia (R01244, EC 3.5.4.2). Catalysed by adenine deaminase: add (BBS798_1216).
- dAMP <=> dADP. ATP + dAMP <=> ADP + dADP (R01547, EC 2.7.4.3). Catalysed by adenylate kinase: adk.
- dAMP <=> Deoxyadenosine. dAMP + H2O <=> Deoxyadenosine + Orthophosphate (R02088, EC 3.1.3.5). Catalysed by 5'-nucleotidase: BBS798_0429; 5'/3'-nucleotidase: surE.
- AMP <=> Adenine. AMP + Diphosphate <=> Adenine + 5-Phospho-alpha-D-ribose 1-diphosphate (R00190, EC 2.4.2.7). Catalysed by adenine phosphoribosyltransferase: apt.
- Adenosine <=> AMP. ATP + Adenosine <=> ADP + AMP (R00185, EC 2.7.1.20). Catalysed by adenosine kinase: BBS798_4163.
- Adenosine <=> Adenine. Adenosine + Orthophosphate <=> Adenine + alpha-D-Ribose 1-phosphate (R01561, EC 2.4.2.1). Catalysed by purine-nucleoside/S-methyl-5'-thioadenosine phosphorylase / adenosine deaminase: BBS798_3428.
- Xanthosine 5'-phosphate => Xanthosine. Xanthosine 5'-phosphate + H2O <=> Xanthosine + Orthophosphate (R02719, EC 3.1.3.5). Catalysed by 5'-nucleotidase: BBS798_0429; 5'/3'-nucleotidase: surE.
- (S)-Ureidoglycolate <=> Urea + Glyoxylate. (S)-Ureidoglycolate <=> Glyoxylate + Urea (R00776, EC 4.3.2.3). Catalysed by ureidoglycolate lyase: allA (BBS798_0674).
- Urea => HCO3- + Ammonia. Urea + 2 H2O <=> HCO3- + 2 Ammonia (R13420, EC 3.5.1.5). Catalysed by urease subunit alpha: ureC (BBS798_4100); urease subunit beta: ureB (BBS798_4101); urease subunit gamma: ureA (BBS798_4103).
- Oxamate => Oxalate + Ammonia. Oxamate + H2O <=> Oxalate + Ammonia (R11617, EC 3.5.1.126). Catalysed by oxamate amidohydrolase: ggt (BBS798_0952).
- P1,P4-Bis(5'-adenosyl)tetraphosphate => ADP. P1,P4-Bis(5'-adenosyl)tetraphosphate + H2O <=> 2 ADP (R00125, EC 3.6.1.41). Catalysed by bis(5'-nucleosyl)-tetraphosphatase (symmetrical): apaH (BBS798_4177).
- ATP => 3',5'-Cyclic AMP. ATP <=> 3',5'-Cyclic AMP + Diphosphate (R00089, EC 4.6.1.1). Catalysed by bifunctional hemolysin/adenylate cyclase: cyaA (BBS798_0319).
- 3',5'-Cyclic AMP => AMP. 3',5'-Cyclic AMP + H2O <=> AMP (R00191, EC 3.1.4.53). Catalysed by 3',5'-cyclic-AMP phosphodiesterase: BBS798_4610, BBS798_4709.
- dGTP => dGMP. dGTP + H2O <=> dGMP + Diphosphate (R01855, EC 3.6.1.-). Catalysed by XTP/dITP diphosphohydrolase: BBS798_2785.
- dGMP <=> Deoxyguanosine. dGMP + H2O <=> Deoxyguanosine + Orthophosphate (R01968, EC 3.1.3.5). Catalysed by 5'-nucleotidase: BBS798_0429; 5'/3'-nucleotidase: surE.
- dGMP <=> dGDP. ATP + dGMP <=> ADP + dGDP (R02090, EC 2.7.4.8). Catalysed by guanylate kinase: gmk.
- N6-Succino-2-amino-2'-deoxyadenylate => dZMP. N6-Succino-2-amino-2'-deoxyadenylate <=> dZMP + Fumarate (R12851, EC 4.3.2.2). Catalysed by adenylosuccinate lyase: purB.
- dZMP => dZDP. dZMP + ATP <=> dZDP + ADP (R12852, EC 2.7.4.8). Catalysed by guanylate kinase: gmk.
- dZDP => dZTP. dZDP + ATP <=> dZTP + ADP (R12853, EC 2.7.4.6). Catalysed by nucleoside-diphosphate kinase: ndk.
- dGTP => Deoxyguanosine. dGTP + H2O <=> Deoxyguanosine + Triphosphate (R01856, EC 3.1.5.1). Catalysed by dGTPase: BBS798_0073.
- GTP => Guanosine 3'-diphosphate 5'-triphosphate. ATP + GTP <=> AMP + Guanosine 3'-diphosphate 5'-triphosphate (R00429, EC 2.7.6.5). Catalysed by GTP pyrophosphokinase: relA (BBS798_3556); GTP diphosphokinase / guanosine-3',5'-bis(diphosphate) 3'-diphosphatase: spoT (BBS798_2802).
- Guanosine 3'-diphosphate 5'-triphosphate <=> Guanosine 3',5'-bis(diphosphate). Guanosine 3'-diphosphate 5'-triphosphate + H2O <=> Guanosine 3',5'-bis(diphosphate) + Orthophosphate (R03409, EC 3.6.1.11, 3.6.1.40). Catalysed by exopolyphosphatase / guanosine-5'-triphosphate,3'-diphosphate pyrophosphatase: ppx (BBS798_1425).
- Guanosine 3',5'-bis(diphosphate) <=> GDP. Guanosine 3',5'-bis(diphosphate) + H2O <=> GDP + Diphosphate (R00336, EC 3.1.7.2). Catalysed by GTP diphosphokinase / guanosine-3',5'-bis(diphosphate) 3'-diphosphatase: spoT.
- IDP <=> ITP. ATP + IDP <=> ADP + ITP (R00722, EC 2.7.4.6). Catalysed by nucleoside-diphosphate kinase: ndk.
- ITP => IMP. ITP + H2O <=> IMP + Diphosphate (R00720, EC 3.6.1.66). Catalysed by XTP/dITP diphosphohydrolase: BBS798_2785.
- ADP-ribose => D-Ribose 5-phosphate. ADP-ribose + H2O <=> AMP + D-Ribose 5-phosphate (R01054, EC 3.6.1.13, 3.6.1.-). Catalysed by ADP-ribose diphosphatase: BBS798_3129.
- alpha-D-Ribose 1-phosphate <=> D-Ribose 5-phosphate (R01057, EC 5.4.2.2). Catalysed by phosphomannomutase / phosphoglucomutase: pgm (BBS798_0858), pgm (BBS798_1701).
- XTP => Xanthosine 5'-phosphate. XTP + H2O <=> Xanthosine 5'-phosphate + Diphosphate (R02720, EC 3.6.1.66). Catalysed by XTP/dITP diphosphohydrolase: BBS798_2785.
- dIDP <=> dITP. ATP + dIDP <=> ADP + dITP (R03530, EC 2.7.4.6). Catalysed by nucleoside-diphosphate kinase: ndk.
- dITP => 2'-Deoxyinosine 5'-phosphate. dITP + H2O <=> 2'-Deoxyinosine 5'-phosphate + Diphosphate (R03531, EC 3.6.1.66). Catalysed by XTP/dITP diphosphohydrolase: BBS798_2785.
- 3'-AMP => Adenosine. 3'-AMP + H2O <=> Adenosine + Orthophosphate (R01562, EC 3.1.3.6). Catalysed by 5'/3'-nucleotidase: surE.
- Guanosine 3'-phosphate => Guanosine. Guanosine 3'-phosphate + H2O <=> Guanosine + Orthophosphate (R02148, EC 3.1.3.6). Catalysed by 5'/3'-nucleotidase: surE.
- Sulfate => Adenylyl sulfate. ATP + Sulfate <=> Diphosphate + Adenylyl sulfate (R00529, EC 2.7.7.4). Catalysed by sulfate adenylyltransferase subunit 1: cysN (BBS798_3279); sulfate adenylyltransferase subunit 2: cysD (BBS798_3280).

Name of this pathway: Purine metabolism - Bordetella bronchiseptica S798
KEGG pathway bbx00230
Class: Metabolism > Nucleotide metabolism

Modules complete in this genome
- De novo purine biosynthesis, PRPP + glutamine => IMP (M00048)
- Adenine ribonucleotide biosynthesis, IMP => ADP,ATP (M00049)
- Guanine ribonucleotide biosynthesis, IMP => GDP,GTP (M00050)
- Deoxyribonucleotide biosynthesis, ADP/GDP/CDP/UDP => dATP/dGTP/dCTP/dUTP (M00053)
- PRPP biosynthesis, ribose-5P => PRPP (M00005)
